MapMan bin: Multi-process regulation > G-protein-dependent signalling > heterotrimeric G-protein complex > component gamma
Species: Musa acuminata
Database: MapMan bin assignment (PLAZA 5.0)
Identifier: 27.9.2.4
Parent bin: Multi-process regulation > G-protein-dependent signalling > heterotrimeric G-protein complex

Genes assigned to this bin (9):
Ma10_g09650, Ma09_g13860, Ma05_g04950, Ma09_g10280, Ma09_g13650, Ma01_g15290, Ma08_g31040, Ma03_g05900, Ma08_g24550
